A KEGG organism pathway
Organism: Melissococcus plutonius ATCC 35311 (Prokaryotes > Bacteria > Bacilli > Melissococcus)
Projected from a reference pathway through KEGG orthologs, so not all of it need apply to this organism.

## Reactions
  4-Methylcatechol => 2-Hydroxy-5-methyl-cis,cis-muconic semialdehyde. 4-Methylcatechol + Oxygen <=> 2-Hydroxy-5-methyl-cis,cis-muconic semialdehyde (R05295, EC 1.13.11.2). Catalysed by catechol 2,3-dioxygenase: MPTP_1552.
  2,3-Dihydroxytoluene => 2-Hydroxy-6-keto-2,4-heptadienoate. 2,3-Dihydroxytoluene + Oxygen <=> 2-Hydroxy-6-keto-2,4-heptadienoate (R04089, EC 1.13.11.2). Catalysed by catechol 2,3-dioxygenase: MPTP_1552.

The pathway described above: Xylene degradation - Melissococcus plutonius ATCC 35311
KEGG pathway mps00622
Class: Metabolism > Xenobiotics biodegradation and metabolism
